Protein homeostasis > proteolysis > threonine-type peptidase activities
Dioscorea dumetorum, MapMan bin assignment (PLAZA 5.0)

Identifier: 19.4.4
Parent bin: Protein homeostasis > proteolysis
Child terms with annotated genes: Protein homeostasis > proteolysis > threonine-type peptidase activities > T3-class gamma-glutamyl transpeptidase (GGT) (4)

Protein homeostasis > proteolysis > threonine-type peptidase activities > T3-class gamma-glutamyl transpeptidase (GGT) (4):
- DDU033G0005
- DDU049G0333
- DDU256G0133
- DDU274G0021
